One subsystem of EMBL GEMs Sediminibacillus halophilus CGMCC 1 6199, a genome-scale metabolic model of Sediminibacillus halophilus CGMCC 1 6199: 4 reactions and 8 genes.
The model file names no subsystems; reactions are grouped by the subsystem or pathway that their identifiers have in BiGG, VMH, KEGG or MetaCyc, so a group may be only a fragment of its pathway.

1. FMN reductase  NADPH dependent
   FMN + H+ + NADPH -> NADP+ + Flavin mononucleotide reduced  (cytosol)

2. Menaquinol oxidase  71 protons
   2 H+ [cytosol] + 0.5 O2 [cytosol] + Menaquinol 7 [cytosol] -> H2O [cytosol] + 2 H+ [extracellular space] + Menaquinone 7 [cytosol]
   Genes: WP_074597581.1 and WP_074597582.1

3. NADH dehydrogenase  Menaquinone 7  no proton
   H+ + NADH + Menaquinone 7 -> NAD+ + Menaquinol 7  (cytosol)
   Genes: WP_074598364.1 or WP_074598594.1

4. Menauinol oxidase  72 protons
   4 H+ [cytosol] + 0.5 O2 [cytosol] + Menaquinol 7 [cytosol] -> H2O [cytosol] + 4 H+ [extracellular space] + Menaquinone 7 [cytosol]
   Genes: WP_074598003.1 and WP_074598004.1 and WP_074598005.1 and WP_074598006.1

Genes: WP_074597581.1, WP_074597582.1, WP_074598003.1, WP_074598004.1, WP_074598005.1, WP_074598006.1, WP_074598364.1, WP_074598594.1

Subsystem: Membrane bioenergetics